Terpenoid backbone biosynthesis - Lucilia sericata (common green bottle fly)
KEGG pathway lsq00900
Organism: Lucilia sericata (common green bottle fly) (Eukaryotes > Animals > Insects > Diptera)
The steps and any description are KEGG's general ones. This genome's genes are matched to them by orthology.
Class: Metabolism > Metabolism of terpenoids and polyketides

[C10-C20 isoprenoid biosynthesis, non-plant eukaryotes (module M00367, complete in this genome)]
1) Dimethylallyl diphosphate + Isopentenyl diphosphate => Geranyl diphosphate. Dimethylallyl diphosphate + Isopentenyl diphosphate <=> Diphosphate + Geranyl diphosphate (R01658, EC 2.5.1.1). Catalysed by farnesyl diphosphate synthase: Fpps (119615572); geranylgeranyl diphosphate synthase, type III: qm (119606239).
2) Geranyl diphosphate + Isopentenyl diphosphate => trans,trans-Farnesyl diphosphate. Geranyl diphosphate + Isopentenyl diphosphate <=> Diphosphate + trans,trans-Farnesyl diphosphate (R02003, EC 2.5.1.10). Catalysed by farnesyl diphosphate synthase: Fpps; geranylgeranyl diphosphate synthase, type III: qm.
3) trans,trans-Farnesyl diphosphate + Isopentenyl diphosphate => Geranylgeranyl diphosphate. trans,trans-Farnesyl diphosphate + Isopentenyl diphosphate <=> Diphosphate + Geranylgeranyl diphosphate (R02061, EC 2.5.1.29). Catalysed by geranylgeranyl diphosphate synthase, type III: qm.

[C5 isoprenoid biosynthesis, mevalonate pathway (module M00095, partly present)]
1) Acetyl-CoA <=> Acetoacetyl-CoA. 2 Acetyl-CoA <=> CoA + Acetoacetyl-CoA (R00238, EC 2.3.1.9). Catalysed by acetyl-CoA C-acetyltransferase: 119602328, Acat1 (119604685), Acat2 (119608258).
2) Acetoacetyl-CoA + Acetyl-CoA => (S)-3-Hydroxy-3-methylglutaryl-CoA. Reaction R01978. No gene is listed for this step.
3) (S)-3-Hydroxy-3-methylglutaryl-CoA => (R)-Mevalonate. (R)-Mevalonate + CoA + 2 NADP+ <=> (S)-3-Hydroxy-3-methylglutaryl-CoA + 2 NADPH + 2 H+ (R02082, EC 1.1.1.34). Catalysed by hydroxymethylglutaryl-CoA reductase (NADPH): Hmgcr (119601698).
4) (R)-Mevalonate => (R)-5-Phosphomevalonate. ATP + (R)-Mevalonate <=> ADP + (R)-5-Phosphomevalonate (R02245, EC 2.7.1.36). Catalysed by mevalonate kinase: 119610853.
5) (R)-5-Phosphomevalonate => (R)-5-Diphosphomevalonate. ATP + (R)-5-Phosphomevalonate <=> ADP + (R)-5-Diphosphomevalonate (R03245, EC 2.7.4.2). Catalysed by phosphomevalonate kinase: 119605403.
6) (R)-5-Diphosphomevalonate => Isopentenyl diphosphate. ATP + (R)-5-Diphosphomevalonate <=> ADP + Orthophosphate + Isopentenyl diphosphate + CO2 (R01121, EC 4.1.1.33). Catalysed by diphosphomevalonate decarboxylase: Mvd (119606091).
7) Isopentenyl diphosphate <=> Dimethylallyl diphosphate (R01123, EC 5.3.3.2). Catalysed by isopentenyl-diphosphate Delta-isomerase: Idi (119601246).

[Further reactions]
trans,trans-Farnesyl diphosphate => ditrans,polycis-Polyprenyl diphosphate. trans,trans-Farnesyl diphosphate + n Isopentenyl diphosphate <=> ditrans,polycis-Polyprenyl diphosphate + n Diphosphate (R05556, EC 2.5.1.87). Catalysed by ditrans,polycis-polyprenyl diphosphate synthase: Dhdds (119601535); dehydrodolichyl diphosphate syntase complex subunit NUS1: Tango14 (119606916).
(2E,6E)-Farnesol <=> 2-trans,6-trans-Farnesal. (2E,6E)-Farnesol + NADP+ <=> 2-trans,6-trans-Farnesal + NADPH + H+ (R03264, EC 1.1.1.216). Catalysed by NADP+-dependent farnesol dehydrogenase: 119600255, 119601061, 119601071, 119602330, 119605510, 119605511, 119605512, 119605513, 119605514, 119608197, 119610832, 119610833, 119610834, 119610835, 119610836, 119610838, 119610839, 119613226, 119615245.
trans,trans-Farnesyl diphosphate => all-trans-Decaprenyl diphosphate. trans,trans-Farnesyl diphosphate + 7 Isopentenyl diphosphate <=> all-trans-Decaprenyl diphosphate + 7 Diphosphate (R09249, EC 2.5.1.91). Catalysed by decaprenyl-diphosphate synthase subunit 1: qless (119601193), 119601690; decaprenyl-diphosphate synthase subunit 2: Pdss2 (119603863).
trans,trans-Farnesyl diphosphate => S-Farnesyl protein. trans,trans-Farnesyl diphosphate + Protein-cysteine <=> S-Farnesyl protein + Diphosphate (R09844, EC 2.5.1.58). Catalysed by protein farnesyltransferase subunit beta: Fntb (119600839); protein farnesyltransferase/geranylgeranyltransferase type-1 subunit alpha: Fnta (119602501).
S-Farnesyl protein => Protein C-terminal S-farnesyl-L-cysteine. S-Farnesyl protein + H2O <=> Protein C-terminal S-farnesyl-L-cysteine + Peptide (R09845, EC 3.4.24.84, 3.4.22.-). Catalysed by intramembrane prenyl-peptidase: Sras (119604427).
Protein C-terminal S-farnesyl-L-cysteine => Protein C-terminal S-farnesyl-L-cysteine methyl ester. S-Adenosyl-L-methionine + Protein C-terminal S-farnesyl-L-cysteine <=> S-Adenosyl-L-homocysteine + Protein C-terminal S-farnesyl-L-cysteine methyl ester (R04496, EC 2.1.1.100). Catalysed by protein-S-isoprenylcysteine O-methyltransferase: ste14 (119604556).

[Modules complete in this genome]
C10-C20 isoprenoid biosynthesis, non-plant eukaryotes (M00367)
